Methane metabolism in unclassified Ruminococcus (metagenomic species pangenome msp_2006)
Subsystem of Gut microbiome atlas model msp_2006, a genome-scale metabolic model of unclassified Ruminococcus (metagenomic species pangenome msp_2006). It holds 3 reactions.
The model file names no subsystems; reactions are grouped by the subsystem or pathway that their identifiers have in BiGG, VMH, KEGG or MetaCyc, so a group may be only a fragment of its pathway.

1. ATP:D-fructose-6-phosphate 1-phosphotransferase (rxn00545), EC 2.7.1.11
   ATP + D-fructose-6-phosphate -> ADP + D-fructose-1,6-bisphosphate  (cytosol)

2. D-Fructose-1,6-bisphosphate D-glyceraldehyde-3-phosphate-lyase (rxn00786), EC 4.1.2.13
   D-fructose-1,6-bisphosphate <-> Glycerone-phosphate + Glyceraldehyde3-phosphate  (cytosol)

3. Hydrogen:(acceptor) oxidoreductase (rxn06299), EC 1.12.98.1
   Coenzyme F420 + H2 -> Reduced coenzyme F420  (cytosol)